A KEGG organism pathway
Organism: Brachybacterium sp. SGAir0954 (Prokaryotes > Bacteria > Actinomycetota > Brachybacterium)
The steps and any description are KEGG's general ones. This genome's genes are matched to them by orthology.

## Reactions
* L-Alanine <=> D-Alanine (R00401, EC 5.1.1.1). Catalysed by alanine racemase: alr (C1N80_07360).
* D-Alanine => D-Alanyl-D-alanine. ATP + 2 D-Alanine <=> ADP + Orthophosphate + D-Alanyl-D-alanine (R01150, EC 6.3.2.4). Catalysed by D-alanine-D-alanine ligase: C1N80_09650.
* D-Glutamine => D-Glutamate. D-Glutamine + H2O <=> D-Glutamate + Ammonia (R01579, EC 3.5.1.2). Catalysed by glutaminase: glsA (C1N80_00035); phosphoribosylformylglycinamidine synthase subunit PurQ / glutaminase: C1N80_07285.
* D-Glutamate => UDP-N-acetylmuramoyl-L-alanyl-D-glutamate. ATP + UDP-N-acetylmuramoyl-L-alanine + D-Glutamate <=> ADP + Orthophosphate + UDP-N-acetylmuramoyl-L-alanyl-D-glutamate (R02783, EC 6.3.2.9). Catalysed by UDP-N-acetylmuramoylalanine--D-glutamate ligase: C1N80_13405.
* N-Acetyl-D-glutamate <=> N-Acetyl-L-glutamate (R13097, EC 5.1.1.25). Catalysed by L-Ala-D/L-Glu epimerase / N-acetyl-D-glutamate racemase: C1N80_01190.
* L-Glutamate <=> D-Glutamate (R00260, EC 5.1.1.3). Catalysed by glutamate racemase: C1N80_08865.
* LL-2,6-Diaminoheptanedioate <=> meso-2,6-Diaminoheptanedioate (R02735, EC 5.1.1.7). Catalysed by diaminopimelate epimerase: C1N80_13510.
* meso-2,6-Diaminoheptanedioate => L-Lysine. meso-2,6-Diaminoheptanedioate <=> L-Lysine + CO2 (R00451, EC 4.1.1.20). Catalysed by diaminopimelate decarboxylase: C1N80_03290, lysA (C1N80_09180).

The pathway described above: D-Amino acid metabolism - Brachybacterium sp. SGAir0954
KEGG pathway brr00470
Class: Metabolism > Metabolism of other amino acids
